Protein ubiquitination in Phtheirospermum japonicum

Class: Protein modification. Proteins placed by automatic annotation (unreviewed entries).

Member: peptidylprolyl isomerase (EC 5.2.1.8). Genes: PHJA_001172800 (A0A830BVN5)
  [protein]-peptidylproline (omega=180) = [protein]-peptidylproline (omega=0) [RHEA:16237]
Other members. Genes: PHJA_000025700 (A0A830B0J5), PHJA_000244300 (A0A830B0L2), PHJA_000025400 (A0A830B0S3), PHJA_000033400 (A0A830B0Y2), PHJA_000057400 (A0A830B1H4), PHJA_000034300 (A0A830B1X3), PHJA_000213900 (A0A830B200), PHJA_000334300 (A0A830B2N6), PHJA_000040800 (A0A830B2T6), PHJA_000404100 (A0A830B4P3), PHJA_000357000 (A0A830B4Y0), PHJA_000240500 (A0A830B5J8), PHJA_000366800 (A0A830B5M7), PHJA_000157800 (A0A830B6A2), PHJA_000410800 (A0A830B6I2), PHJA_000242200 (A0A830B6U3), PHJA_000125900 (A0A830B6U5), PHJA_000416700 (A0A830B6V3), PHJA_000244200 (A0A830B6W1), PHJA_000302500 (A0A830B727), PHJA_000434700 (A0A830B7D6), PHJA_000157900 (A0A830B7P6), PHJA_000215700 (A0A830B7T5), PHJA_000254700 (A0A830B8R5), PHJA_000334200 (A0A830B9H1), PHJA_000299700 (A0A830B9Y4), PHJA_000411000 (A0A830BBT5), PHJA_000460300 (A0A830BD42), PHJA_000553800 (A0A830BDA6), PHJA_000152500 (A0A830BDD6), PHJA_000500300 (A0A830BE75), PHJA_000466800 (A0A830BEN6), PHJA_000757800 (A0A830BEW1), PHJA_000618100 (A0A830BEZ8), PHJA_000697300 (A0A830BF00), PHJA_000210400 (A0A830BF52), PHJA_000703300 (A0A830BF55), PHJA_000631000 (A0A830BFD5), PHJA_000493800 (A0A830BFF5), PHJA_000787800 (A0A830BFP5), PHJA_000236400 (A0A830BFW5), PHJA_000805800 (A0A830BGA9), PHJA_000523900 (A0A830BGB1), PHJA_000265400 (A0A830BGS2), PHJA_000602300 (A0A830BIN8), PHJA_000823400 (A0A830BIW0), PHJA_000563000 (A0A830BJH9), PHJA_000703600 (A0A830BJJ7), PHJA_000703500 (A0A830BKJ6), PHJA_000687100 (A0A830BLB3), PHJA_000449300 (A0A830BLW6), PHJA_001000400 (A0A830BM18), PHJA_001006400 (A0A830BM69), PHJA_000484500 (A0A830BN27), PHJA_001049400 (A0A830BN93), PHJA_001024300 (A0A830BPR2), PHJA_000962900 (A0A830BQ56), PHJA_001049300 (A0A830BQE5), PHJA_001000900 (A0A830BRB1), PHJA_001177600 (A0A830BRC6), PHJA_001095200 (A0A830BRQ2), PHJA_001200800 (A0A830BRU9), PHJA_001173900 (A0A830BS21), PHJA_001024600 (A0A830BS66), PHJA_000822300 (A0A830BSY5), PHJA_001273700 (A0A830BTL4), PHJA_001091500 (A0A830BTR9), PHJA_000883200 (A0A830BUX4), PHJA_001158800 (A0A830BVD1), PHJA_001165800 (A0A830BVI5), PHJA_001171800 (A0A830BVM7), PHJA_001243600 (A0A830BW67), PHJA_000792900 (A0A830BWJ4), PHJA_001259600 (A0A830BWM3), PHJA_001035100 (A0A830BX77), PHJA_001294900 (A0A830BY83), PHJA_001338700 (A0A830BYT6), PHJA_001420300 (A0A830BZ64), PHJA_001512100 (A0A830BZK7), PHJA_001367000 (A0A830BZV8), PHJA_001295200 (A0A830C041), PHJA_001310200 (A0A830C0I1), PHJA_001399100 (A0A830C0P1), PHJA_001424900 (A0A830C120), PHJA_001154200 (A0A830C161), PHJA_001134100 (A0A830C1A5), PHJA_001595100 (A0A830C1N5), PHJA_001158200 (A0A830C1X5), PHJA_001084100 (A0A830C1Y1), PHJA_001457900 (A0A830C1Z9), PHJA_001521400 (A0A830C2B3), PHJA_001469000 (A0A830C2C4), PHJA_001501000 (A0A830C3C6), PHJA_001566500 (A0A830C3L4), PHJA_001713900 (A0A830C4Q3), PHJA_001574400 (A0A830C5C4), PHJA_001310400 (A0A830C5X1), PHJA_001133900 (A0A830C6M8), PHJA_001674300 (A0A830C6T9), PHJA_001713100 (A0A830C8U5), PHJA_001874800 (A0A830C985), PHJA_001321500 (A0A830C987), PHJA_001647600 (A0A830C9Y4), PHJA_001755000 (A0A830C9Z8), PHJA_001756700 (A0A830CAB7), PHJA_001689500 (A0A830CB03), PHJA_001840100 (A0A830CBG4), PHJA_001973600 (A0A830CBZ9), PHJA_001334200 (A0A830CCG7), PHJA_001752300 (A0A830CCN8), PHJA_001835000 (A0A830CCQ4), PHJA_001754300 (A0A830CCQ8), PHJA_001630200 (A0A830CCW8), PHJA_001860700 (A0A830CDA6), PHJA_001878700 (A0A830CDR9), PHJA_001573800 (A0A830CE34), PHJA_001947100 (A0A830CEJ0), PHJA_001895000 (A0A830CEN4), PHJA_001713000 (A0A830CF62), PHJA_001923000 (A0A830CFF8), PHJA_002097800 (A0A830CFL1), PHJA_002112800 (A0A830CG32), PHJA_001632700 (A0A830CG39), PHJA_002155800 (A0A830CHD6), PHJA_001991800 (A0A830CHG9), PHJA_001915300 (A0A830CHI3), PHJA_002025800 (A0A830CII7), PHJA_002195700 (A0A830CIK3), PHJA_001645900 (A0A830CIS0), PHJA_002067800 (A0A830CJR6), PHJA_002246700 (A0A830CK39), PHJA_002092000 (A0A830CKG9), PHJA_001702800 (A0A830CKH1), PHJA_002272700 (A0A830CKV0), PHJA_001722700 (A0A830CL19), PHJA_001729700 (A0A830CL88), PHJA_001755600 (A0A830CM15), PHJA_002101300 (A0A830CMV4), PHJA_002104300 (A0A830CMY4), PHJA_002119300 (A0A830CNE0), PHJA_002241600 (A0A830CNT0), PHJA_002246600 (A0A830CNY0), PHJA_002138300 (A0A830CNY3), PHJA_001822600 (A0A830CP07), PHJA_001941500 (A0A830CP68), PHJA_001804200 (A0A830CQH7), PHJA_002201200 (A0A830CQU4), PHJA_002014300 (A0A830CRJ7), PHJA_001910600 (A0A830CRL2), PHJA_002362600 (A0A830CSM6), PHJA_001888200 (A0A830CSX0), PHJA_002525600 (A0A830CTC1), PHJA_002533600 (A0A830CTK1), PHJA_002481900 (A0A830CU29), PHJA_001953200 (A0A830CUT3), PHJA_002509900 (A0A830CUU5), PHJA_002032400 (A0A830CV43), PHJA_002357200 (A0A830CV79), PHJA_002362200 (A0A830CVC2), PHJA_002452800 (A0A830CVQ3), PHJA_002179500 (A0A830CVZ0), PHJA_002576000 (A0A830CWP1), PHJA_002599000 (A0A830CXB5), PHJA_002600000 (A0A830CXC9), PHJA_002217300 (A0A830CXY2), PHJA_002156600 (A0A830CYI4), PHJA_002250300 (A0A830CYX0), PHJA_002335400 (A0A830D0H7), PHJA_002565200 (A0A830D0R9), PHJA_002355400 (A0A830D106), PHJA_002362400 (A0A830D196), PHJA_002598800 (A0A830D3U7), PHJA_002329600 (A0A830D3W5), PHJA_002464300 (A0A830D402), PHJA_002826100 (A0A830D433), PHJA_002845200 (A0A830D4K3), PHJA_002625900 (A0A830D4P7), PHJA_002362500 (A0A830D4V4), PHJA_002936800 (A0A830D5W4), PHJA_002861800 (A0A830D657), PHJA_002951800 (A0A830D6B9), PHJA_002526200 (A0A830D6H3), PHJA_002919100 (A0A830D6K1), PHJA_002357100 (A0A830D6Y8), PHJA_002974800 (A0A830D6Z8), PHJA_002992800 (A0A830D7G9), PHJA_002566300 (A0A830D7K5), PHJA_002597400 (A0A830D7P5), PHJA_002740900 (A0A830D889), PHJA_002478000 (A0A830DAG3), PHJA_002700500 (A0A830DBX1), PHJA_002527000 (A0A830DBZ8), PHJA_002880000 (A0A830DCB3), PHJA_002628700 (A0A830DCY8), PHJA_002637700 (A0A830DDB0), PHJA_002591100 (A0A830DDR3), PHJA_002745600 (A0A830DGU6), PHJA_002875300 (A0A830DNG4), PHJA_003027400 (A0A830DNL8), PHJA_002924200 (A0A830DQ54), PHJA_003029200 (A0A830DT61)
